A KEGG organism pathway
Organism: Solea solea (common sole) (Eukaryotes > Animals > Fishes > other Teleostei)
Genes are placed on KEGG's reference pathway by orthology. The organism may not use every step.

[Genes]
  131467309: membrane cofactor protein-like [K04007]
  131468407: membrane cofactor protein-like isoform X1 [K04007]
  131462759: uncharacterized protein LOC131462759 [K05413]

The pathway described above: Virion - Adenovirus - Solea solea (common sole)
KEGG pathway ssoe03267
Class: Genetic Information Processing > Information processing in viruses
